Clusters of the STRING functional association network
Organism: Acidithiobacillus thiooxidans

Terpenoid backbone biosynthesis, and DNA catabolic process: dxr, ispF, ispD, ispH, ispG, xseA, A6M23_00680, GCA_002079865_03448, A6M23_00675, fsr, xseB, ispA, dxs, ispE, ispB
Isoprene biosynthesis: dxr, ispF, ispD, ispH, ispG, dxs, ispE
Mixed, incl. Peptidoglycan biosynthesis, and Cell division site: glmM_1, mrdA_1, ftsB, dadA1, A6M23_20175, A6M23_20170, lgt, mrcA_1, mraZ, rsmH, ftsL, ftsI_1, murE, murF, mraY, murD, ftsW, murG, murC, murB, ddlB, ftsQ, ftsA, ftsZ, mscK, A6P07_02235, murA, glmU, glmS, tnsA, dacA_1, rodZ, ftsI_2, desA, pepP, A6M23_02780, alr, A6P07_19675, A6P07_19680, ftsI_3, ftsI_4, GCA_002079865_03800, rlpA_2, mrdA_2, dacC_2, mrcA_2, dacA_2, tnsC, TnsD, tnsE, dacA_3, mrdB, mreB, amiC
Peptidoglycan biosynthesis, and Cell division site: glmM_1, mrdA_1, ftsB, mrcA_1, mraZ, rsmH, ftsL, ftsI_1, murE, murF, mraY, murD, ftsW, murG, murC, murB, ddlB, ftsQ, ftsA, ftsZ, mscK, A6P07_02235, murA, glmU, glmS, tnsA, dacA_1, rodZ, ftsI_2, A6P07_19675, A6P07_19680, ftsI_3, ftsI_4, mrdA_2, dacC_2, mrcA_2, dacA_2, tnsC, TnsD, tnsE, dacA_3, mrdB, mreB, amiC
Peptidoglycan biosynthesis, and Cell division site: mrdA_1, ftsB, mrcA_1, mraZ, rsmH, ftsL, ftsI_1, murE, murF, mraY, murD, ftsW, murG, murC, murB, ddlB, ftsQ, ftsA, ftsZ, mscK, A6P07_02235, murA, dacA_1, rodZ, ftsI_2, ftsI_4, mrdA_2, dacC_2, mrcA_2, dacA_2, dacA_3, mrdB, mreB, amiC
Regulation of cell shape, and Cell division site: mrdA_1, ftsB, mraZ, rsmH, ftsL, ftsI_1, murE, murF, mraY, murD, ftsW, murG, murC, murB, ddlB, ftsQ, ftsA, ftsZ, murA, rodZ, ftsI_2, ftsI_4, mrdA_2, mrdB, mreB
Cell shape, and Cell division site: ftsB, mraZ, rsmH, ftsL, ftsI_1, murE, murF, mraY, murD, ftsW, murG, murC, murB, ddlB, ftsQ, ftsA, ftsZ, murA
Cell shape, and Cell division site: ftsI_1, murE, murF, mraY, murD, ftsW, murG, murC, ddlB, ftsA, ftsZ
Vancomycin resistance: murF, mraY, murG, murC, ddlB
Penicillin-binding protein 2, and Cell cycle protein: mrdA_1, rodZ, mrdA_2, mrdB, mreB
Beta-lactamase enzyme family: dacA_1, dacC_2, mrcA_2, dacA_2, dacA_3
Mixed, incl. Glutamine amidotransferase domain, and Phosphoglucosamine mutase activity: glmM_1, glmU, glmS, tnsA, tnsC, TnsD, tnsE
Mixed, incl. D-amino acid metabolic process, and Peptidase M24: dadA1, A6M23_20175, A6M23_20170, lgt, desA, pepP, A6M23_02780, alr
Mixed, incl. Coenzyme A metabolic process, and MutM-like, N-terminal: mutM_1, tldD, pmbA, A6P07_12490, A6M23_00270, zapD, coaE, A6M23_12875, nadD, rsfS, rlmH, A6P07_09340, A6P07_09345, yhdE, ftsX, ftsE, rsmD, coaD, mutM_2
Mixed, incl. Maf-like protein, and Cytidylyltransferase-like: nadD, rsfS, rlmH, A6P07_09340, A6P07_09345, yhdE
MutM-like, N-terminal, and dephospho-CoA kinase activity: mutM_1, zapD, coaE, A6M23_12875, mutM_2
Mixed, incl. Glutathione metabolism, and Ribonucleoside-diphosphate reductase activity: nrdA_1, pepA, yrrK, A6M23_08165, gshB, A6M23_08175, erpA, A6M23_08190, arfA_3, GCA_002079865_02623, A6P07_15285, A6M23_15975, GCA_002079865_02626, pepN
Glutathione metabolism, and Ribonucleoside-diphosphate reductase activity: nrdA_1, pepA, yrrK, A6M23_08165, gshB, A6M23_08175, pepN
ER-Phagosome pathway, and Outer membrane protein, bacterial: arfA_3, GCA_002079865_02623, A6P07_15285, A6M23_15975, GCA_002079865_02626
Mixed, incl. Histidine metabolism, and Plasma membrane protein complex: mltD, lptE, ybhR, ybhS, ybhF, emrA, bolA, lptG, lptF, rne, serB, drrA_1, A6M23_11420, mutY, A6P07_11890, ptsI_1, crh, levD, rapZ, hprK, fruA, lptB, lptA, lptC, A6M23_08020, A6M23_08025, hddC, AmgK, lptD, surA, yadH_1, ibaG, grxD, hisG, hisD, hisC2, hisB, hisH, hisA, hisF, hisI, tatA, tatB, tatC, A6M23_08125, A6M23_16090, mhqN, ptsI_2, hisZ, sfsA, A6M23_09890, yxlF, serB1
Mixed, incl. Histidine metabolism, and Import across plasma membrane: mltD, lptE, bolA, lptG, lptF, rne, serB, A6M23_11420, mutY, A6P07_11890, ptsI_1, crh, levD, rapZ, hprK, fruA, lptB, lptA, lptC, A6M23_08020, A6M23_08025, hddC, AmgK, lptD, surA, ibaG, grxD, hisG, hisD, hisC2, hisB, hisH, hisA, hisF, hisI, tatA, tatB, tatC, A6M23_08125, ptsI_2, hisZ, sfsA, serB1
Mixed, incl. Import across plasma membrane, and Membrane assembly: mltD, lptE, lptG, lptF, rne, A6M23_11420, mutY, A6P07_11890, ptsI_1, crh, levD, rapZ, hprK, fruA, lptB, lptA, lptC, A6M23_08020, A6M23_08025, hddC, AmgK, lptD, surA, ptsI_2, sfsA
Mixed, incl. Membrane assembly, and Permease LptG/LptF-related: mltD, lptE, lptG, lptF, lptB, lptA, lptC, A6M23_08020, A6M23_08025, hddC, AmgK, lptD, surA
Permease LptG/LptF-related, and Lipopolysaccharide transport: lptG, lptF, lptB, lptA, lptC
Mixed, incl. Import across plasma membrane, and NUDIX domain: rne, A6M23_11420, mutY, A6P07_11890, ptsI_1, crh, levD, rapZ, hprK, fruA, ptsI_2, sfsA
Import across plasma membrane: ptsI_1, crh, levD, hprK, fruA, ptsI_2
Histidine metabolism, and TAT protein transport complex: bolA, serB, ibaG, grxD, hisG, hisD, hisC2, hisB, hisH, hisA, hisF, hisI, tatA, tatB, tatC, A6M23_08125, hisZ, serB1
Histidine metabolism: serB, hisG, hisD, hisC2, hisB, hisH, hisA, hisF, hisI, hisZ, serB1
Histidine metabolism: hisD, hisC2, hisB, hisH, hisA, hisF
Mixed, incl. ABC-2 family transporter protein, and CAAX-box protein processing: ybhR, ybhS, ybhF, emrA, A6M23_09890, yxlF
Mixed, incl. Protein insertion into membrane, and Stringent starvation protein B: cas9_1, bamD_1, sspB_1, bamB_1, menH_2, apaH, A6M23_20020, lapB, bamD_2, A6M23_07355, A6M23_07360, tag, A6P07_15485, bamB_2, bamE, sspA_2, FadD15, cca_1, slt_1, sspB_2, orn, slp, GCA_002079865_02773, hisS, A6M23_05945, bamB_3, A6M23_05930, A6P07_03420, lpxH_2, apaG, bamC
Mixed, incl. Protein insertion into membrane, and Tetratricopeptide repeat-like domain: bamD_1, bamB_1, bamD_2, A6M23_07355, A6M23_07360, tag, A6P07_15485, bamB_2, bamE, slp, GCA_002079865_02773, hisS, A6M23_05945, bamB_3, A6M23_05930, A6P07_03420, bamC
Protein insertion into membrane, and DNA glycosylase: bamD_1, bamB_1, bamD_2, A6M23_07355, A6M23_07360, tag, A6P07_15485, bamB_2, bamE, bamC
Mixed, incl. Beta-propeller repeat, and DNA glycosylase: A6M23_07355, A6M23_07360, tag, A6P07_15485, bamB_2
Protein insertion into membrane: bamD_1, bamB_1, bamD_2, bamE, bamC
Mixed, incl. Phosphoglycerate mutase family, and Tetratricopeptide repeat-like domain: hisS, A6M23_05945, bamB_3, A6M23_05930, A6P07_03420
Mixed, incl. Stringent starvation protein B, and Calcineurin-like phosphoesterase domain, ApaH type: sspB_1, menH_2, apaH, sspA_2, FadD15, cca_1, slt_1, sspB_2, orn, lpxH_2, apaG
Stringent starvation protein B, and UDP-2,3-diacylglucosamine hydrolase LpxH-like: sspB_1, sspA_2, sspB_2, orn, lpxH_2
Mixed, incl. CoA-ligase activity, and Serine aminopeptidase, S33: menH_2, apaH, FadD15, cca_1, apaG
Mixed, incl. Glyoxylate and dicarboxylate metabolism, and Regulation of cell cycle: gph_2, minE, minD, minC, Unknown-6, smg, def, fmt, rsmB, A6P07_16665, zraS_2, zraR_5, xfp, GCA_002079865_02998, GlcD-2, glcE, lutA
